Organism: Aeromonas salmonicida sub salmonicida A449, genome GCF_000196395.1 (Gammaproteobacteria); 7 of 9 orthologous groups of one pathway present.

- NadB, Aspartate oxidase (COG0029; EC 1.4.3.16): ASA_RS17355 (WP_005318835.1, 535 aa)
  L-aspartate + O2 = iminosuccinate + H2O2
- NadA, Quinolinate synthase (COG0379; EC 2.5.1.72): ASA_RS03895 (WP_005313257.1, 357 aa)
  iminosuccinate + dihydroxyacetone phosphate = quinolinate + phosphate + 2 H2O + H(+)
- NadC, Nicotinate-nucleotide pyrophosphorylase (COG0157; EC 2.4.2.19): ASA_RS02195 (WP_005314155.1, 285 aa)
  nicotinate beta-D-ribonucleotide + CO2 + diphosphate = quinolinate + 5-phospho-alpha-D-ribose 1-diphosphate + 2 H(+)
- PncB, Nicotinate phosphoribosyltransferase (COG1488; EC 6.3.4.21): ASA_RS00710 (WP_011898223.1, 392 aa)
  5-phospho-alpha-D-ribose 1-diphosphate + nicotinate + ATP + H2O = nicotinate beta-D-ribonucleotide + ADP + phosphate + diphosphate
- NadD, Nicotinate mononucleotide adenylyltransferase (COG1057; EC 2.7.7.18): ASA_RS05395 (WP_005317337.1, 214 aa)
  nicotinate beta-D-ribonucleotide + ATP + H(+) = deamido-NAD(+) + diphosphate
- NadE, NAD+ synthase (COG0171; EC 6.3.1.5): ASA_RS03575 (WP_005313432.1, 540 aa)
  deamido-NAD(+) + NH4(+) + ATP = AMP + diphosphate + NAD(+) + H(+)
- PncC, Nicotinamide mononucleotide deamidase (COG1546; EC 3.5.1.42): ASA_RS18890 (WP_005315776.1, 163 aa)
  beta-nicotinamide D-ribonucleotide + H2O = nicotinate beta-D-ribonucleotide + NH4(+)
Not found in this genome: NadR (COG1056), NadR3 (COG3172)

Pathway or system: NAD biosynthesis.
